Hexose metabolism in Ruminiclostridium hungatei

Class: Carbohydrate metabolism. Proteins placed by automatic annotation (unreviewed entries).

Member: aldose 1-epimerase (EC 5.1.3.3). Genes: mro (CLHUN_19020, A0A1V4SKT5)
  alpha-D-glucose = beta-D-glucose [RHEA:10264]
